Clusters of the STRING functional association network
Organism: Bacillus anthracis str. 'Ames Ancestor'

Mixed, incl. S-layer homology domain, and 3D domain: GBAA_RS03310, GBAA_RS03315, GBAA_RS03710, entC, GBAA_0872, GBAA_0873, GBAA_RS04755, GBAA_RS04765, csaB, sap, GBAA_RS05715, GBAA_RS05865, GBAA_RS05870, GBAA_RS07610, GBAA_RS07615, GBAA_RS09110, GBAA_RS09115, GBAA_RS09120, GBAA_RS09125, GBAA_RS09130, GBAA_RS09625, entFM, GBAA_RS12125, GBAA_RS12130, GBAA_RS16265, GBAA_RS17455, GBAA_RS18165, entD, ftsX, ftsE, GBAA_RS26460
Mixed, incl. S-layer homology domain, and 3D domain: GBAA_RS03310, GBAA_RS03315, GBAA_RS03710, entC, GBAA_0872, GBAA_0873, GBAA_RS04755, GBAA_RS04765, csaB, sap, GBAA_RS05715, GBAA_RS05865, GBAA_RS05870, GBAA_RS07610, GBAA_RS07615, GBAA_RS09625, entFM, GBAA_RS12125, GBAA_RS12130, GBAA_RS16265, GBAA_RS17455, GBAA_RS18165, entD, ftsX, ftsE, GBAA_RS26460
Mixed, incl. 3D domain, and VanW like protein: GBAA_RS03310, GBAA_RS03315, GBAA_RS03710, entC, GBAA_RS07610, GBAA_RS07615, entFM, GBAA_RS17455, entD, ftsX, ftsE, GBAA_RS26460
3D domain, and Cell surface receptor signaling pathway: GBAA_RS03710, entC, ftsX, ftsE, GBAA_RS26460
S-layer homology domain, and Polysaccharide biosynthesis C-terminal domain: GBAA_0872, GBAA_0873, GBAA_RS04755, GBAA_RS04765, csaB, sap, GBAA_RS05715, GBAA_RS05865, GBAA_RS05870, GBAA_RS09625, GBAA_RS16265, GBAA_RS18165
Mixed, incl. S-layer, and Polysaccharide biosynthesis C-terminal domain: GBAA_RS04755, GBAA_RS04765, csaB, sap, GBAA_RS05870, GBAA_RS16265
Mixed, incl. Ami_3, and Bacilysin exporter BacE, putative: GBAA_RS09110, GBAA_RS09115, GBAA_RS09120, GBAA_RS09125, GBAA_RS09130
Mixed, incl. Putative ECF-type sigma factor negative effector, and 3D domain: entB, GBAA_2968, GBAA_RS14595, GBAA_RS14600, GBAA_RS14605, GBAA_RS14610
Mixed, incl. Dimerisation domain of Zinc Transporter, and Peptide-methionine (S)-S-oxide reductase activity: GBAA_RS11475, GBAA_RS11480, GBAA_RS11485, GBAA_RS11490, GBAA_RS11495
Mixed, incl. DegV, and LytR_cpsA_psr family: GBAA_RS04300, GBAA_RS04305, GBAA_RS11160, GBAA_RS13110, GBAA_RS30280, GBAA_RS14150, GBAA_RS14155, GBAA_2874, GBAA_RS19400, GBAA_RS19405, GBAA_RS25190, GBAA_RS25200, GBAA_RS25205, GBAA_RS26465, GBAA_5429, GBAA_RS26475, GBAA_RS26480, GBAA_RS26485
Mixed, incl. DegV, and LytR_cpsA_psr family: GBAA_RS04300, GBAA_RS04305, GBAA_RS11160, GBAA_RS13110, GBAA_RS19400, GBAA_RS19405, GBAA_RS26465, GBAA_5429, GBAA_RS26475, GBAA_RS26480, GBAA_RS26485
Mixed, incl. DNA-binding transcription repressor activity, and DegV: GBAA_RS26465, GBAA_5429, GBAA_RS26475, GBAA_RS26480, GBAA_RS26485
Mixed, incl. RNA helicase activity, and Ribosomal protein S1-like RNA-binding domain: GBAA_RS00590, cshA, dinG, GBAA_RS10515, GBAA_2192, GBAA_RS12265, pnp, GBAA_RS20800, cshB, GBAA_RS22740, GBAA_RS26715, dbpA
Mixed, incl. Annealing activity, and ATP-dependent helicase, C-terminal: GBAA_RS00590, dinG, GBAA_RS10515, GBAA_2192, GBAA_RS20800, cshB, GBAA_RS26715
Mixed, incl. DegV, and Integron-associated effector binding protein: GBAA_RS30280, GBAA_RS14150, GBAA_RS14155, GBAA_2874, GBAA_RS25190
Mixed, incl. Ferric uptake regulator family, and Manganese ion transport: perR, pagR, feoA, eag, GBAA_RS07520, mntH, GBAA_RS09620, GBAA_RS10085, GBAA_RS10090, GBAA_RS10155, mntA, GBAA_RS15605, GBAA_RS15610, GBAA_RS17795, fur, mntR, GBAA_RS21905, GBAA_RS21910, GBAA_RS21915, GBAA_RS24585, feoB, GBAA_RS24595, GBAA_RS24835, mhqP, mntP
Mixed, incl. Ferric uptake regulator family, and Manganese ion transport: perR, pagR, eag, GBAA_RS07520, mntH, GBAA_RS10155, mntA, GBAA_RS15605, GBAA_RS15610, GBAA_RS17795, fur, mntR, GBAA_RS21905, GBAA_RS21910, GBAA_RS21915, mhqP, mntP
Zinc-uptake complex component A periplasmic, and FecCD transport family: GBAA_RS10155, mntA, GBAA_RS15605, GBAA_RS15610, GBAA_RS21910, GBAA_RS21915
Mixed, incl. Ferric uptake regulator family, and S-layer: pagR, eag, GBAA_RS07520, fur, GBAA_RS21905, mhqP
Phosphorelay signal transduction system, and 5TMR of 5TMR-LYT: GBAA_RS01530, ampS, GBAA_RS03155, GBAA_RS03160, GBAA_RS03220, GBAA_RS03225, GBAA_RS03535, GBAA_RS03540, GBAA_RS05815, GBAA_RS05820, GBAA_RS06690, GBAA_RS06695, GBAA_RS06700, GBAA_RS06705, kinB1, GBAA_RS07525, resD, resE, GBAA_RS09390, hitR, hitS, GBAA_RS09850, GBAA_RS09855, GBAA_RS09860, GBAA_RS09865, GBAA_RS09870, GBAA_RS09875, GBAA_RS11385, GBAA_RS12655, GBAA_RS12660, GBAA_RS13030, kinB2, GBAA_RS14105, GBAA_RS15790, GBAA_RS15795, GBAA_RS15925, GBAA_RS15930, GBAA_RS17805, GBAA_RS18930, GBAA_RS18935, GBAA_RS18940, GBAA_RS18945, GBAA_RS18950, kinB3, phoR, phoP, GBAA_RS23885, GBAA_RS23890, GBAA_RS24420, GBAA_RS24425, GBAA_RS24790, GBAA_RS24795, yclJ, GBAA_RS25750, GBAA_RS26005, GBAA_RS26810, GBAA_RS26815, spo0F
Phosphorelay signal transduction system: GBAA_RS01530, ampS, GBAA_RS03155, GBAA_RS03160, GBAA_RS03220, GBAA_RS03225, GBAA_RS03535, GBAA_RS03540, GBAA_RS05815, GBAA_RS05820, GBAA_RS06690, GBAA_RS06695, GBAA_RS06700, GBAA_RS06705, kinB1, GBAA_RS07525, resD, resE, GBAA_RS09390, hitR, hitS, GBAA_RS11385, GBAA_RS12655, GBAA_RS12660, GBAA_RS13030, kinB2, GBAA_RS14105, GBAA_RS15790, GBAA_RS15795, GBAA_RS15925, GBAA_RS15930, GBAA_RS17805, GBAA_RS18930, GBAA_RS18935, GBAA_RS18940, GBAA_RS18945, GBAA_RS18950, kinB3, phoR, phoP, GBAA_RS23885, GBAA_RS23890, GBAA_RS24420, GBAA_RS24425, GBAA_RS24790, GBAA_RS24795, yclJ, GBAA_RS25750, GBAA_RS26005, GBAA_RS26810, GBAA_RS26815, spo0F
Two-component regulatory system, and Signal transduction histidine kinase, dimerisation/phosphoacceptor domain: GBAA_RS01530, ampS, GBAA_RS03155, GBAA_RS03160, GBAA_RS03220, GBAA_RS03225, GBAA_RS03535, GBAA_RS03540, GBAA_RS05815, GBAA_RS05820, GBAA_RS06690, GBAA_RS06695, GBAA_RS06700, GBAA_RS06705, kinB1, GBAA_RS07525, resD, resE, GBAA_RS09390, hitR, hitS, GBAA_RS11385, GBAA_RS12655, GBAA_RS12660, GBAA_RS13030, kinB2, GBAA_RS14105, GBAA_RS15790, GBAA_RS15795, GBAA_RS15925, GBAA_RS15930, GBAA_RS17805, kinB3, phoR, phoP, GBAA_RS23885, GBAA_RS23890, GBAA_RS24420, GBAA_RS24425, GBAA_RS24790, GBAA_RS24795, yclJ, GBAA_RS25750, GBAA_RS26005, GBAA_RS26810, GBAA_RS26815, spo0F
Two-component regulatory system, and His Kinase A (phosphoacceptor) domain: GBAA_RS01530, ampS, GBAA_RS03155, GBAA_RS03160, GBAA_RS03220, GBAA_RS03225, GBAA_RS03535, GBAA_RS03540, GBAA_RS05815, GBAA_RS05820, GBAA_RS07525, resD, resE, GBAA_RS09390, hitR, hitS, GBAA_RS11385, GBAA_RS12655, GBAA_RS12660, GBAA_RS13030, GBAA_RS14105, GBAA_RS15790, GBAA_RS15795, GBAA_RS15925, GBAA_RS15930, GBAA_RS17805, phoR, phoP, GBAA_RS23885, GBAA_RS23890, GBAA_RS24420, GBAA_RS24425, GBAA_RS24790, GBAA_RS24795, yclJ, GBAA_RS25750, GBAA_RS26005, GBAA_RS26810, GBAA_RS26815
Two-component regulatory system, and His Kinase A (phosphoacceptor) domain: GBAA_RS01530, ampS, GBAA_RS03155, GBAA_RS03160, GBAA_RS03220, GBAA_RS03225, GBAA_RS03535, GBAA_RS03540, GBAA_RS05815, GBAA_RS05820, GBAA_RS07525, GBAA_RS09390, hitR, hitS, GBAA_RS11385, GBAA_RS12655, GBAA_RS12660, GBAA_RS13030, GBAA_RS14105, GBAA_RS15790, GBAA_RS15795, GBAA_RS15925, GBAA_RS15930, GBAA_RS17805, GBAA_RS23885, GBAA_RS23890, GBAA_RS24420, GBAA_RS24425, GBAA_RS24790, GBAA_RS24795, yclJ, GBAA_RS25750, GBAA_RS26810, GBAA_RS26815
Two-component regulatory system, and His Kinase A (phosphoacceptor) domain: GBAA_RS01530, ampS, GBAA_RS03155, GBAA_RS03160, GBAA_RS03220, GBAA_RS03225, GBAA_RS03535, GBAA_RS03540, GBAA_RS05815, GBAA_RS05820, GBAA_RS07525, GBAA_RS09390, GBAA_RS11385, GBAA_RS12655, GBAA_RS12660, GBAA_RS13030, GBAA_RS14105, GBAA_RS15790, GBAA_RS15795, GBAA_RS17805, GBAA_RS24420, GBAA_RS24425, GBAA_RS24790, GBAA_RS24795, yclJ, GBAA_RS25750, GBAA_RS26810, GBAA_RS26815
His Kinase A (phosphoacceptor) domain, and Transcriptional regulatory protein, C terminal: GBAA_RS01530, ampS, GBAA_RS03155, GBAA_RS03160, GBAA_RS03535, GBAA_RS03540, GBAA_RS11385, GBAA_RS13030, GBAA_RS14105, GBAA_RS15790, GBAA_RS15795, GBAA_RS17805, GBAA_RS24420, GBAA_RS24425, GBAA_RS24790, GBAA_RS24795, yclJ, GBAA_RS25750, GBAA_RS26810, GBAA_RS26815
Signal transduction histidine kinase-related protein, C-terminal, and Transcriptional regulatory protein, C terminal: GBAA_RS01530, ampS, GBAA_RS03535, GBAA_RS03540, GBAA_RS13030, GBAA_RS14105, GBAA_RS17805, GBAA_RS24420, GBAA_RS24425, yclJ, GBAA_RS25750
Signal transduction histidine kinase-related protein, C-terminal, and Vancomycin resistance: GBAA_RS01530, ampS, GBAA_RS24420, GBAA_RS24425, yclJ, GBAA_RS25750
Two-component regulatory system: GBAA_RS03535, GBAA_RS03540, GBAA_RS13030, GBAA_RS14105, GBAA_RS17805
Signal transduction histidine kinase, dimerisation/phosphoacceptor domain, and OmpR/PhoB-type DNA-binding domain: GBAA_RS11385, GBAA_RS15790, GBAA_RS15795, GBAA_RS26810, GBAA_RS26815
RNA helicase, DEAD-box type, Q motif, and K Homology domain, type 1: cshA, GBAA_RS12265, pnp, GBAA_RS22740, dbpA
ABC-2 family transporter protein, and Quorum sensing: GBAA_RS18930, GBAA_RS18935, GBAA_RS18940, GBAA_RS18945, GBAA_RS18950
Mixed, incl. YkyA-like superfamily, and NodB homology domain: GBAA_RS09855, GBAA_RS09860, GBAA_RS09865, GBAA_RS09870, GBAA_RS09875
Mixed, incl. Peptidase propeptide and YPEB domain, and Citrate transporter: GBAA_RS10985, GBAA_RS10990, GBAA_RS10995, GBAA_RS11000, GBAA_RS11005, GBAA_RS11010
Mixed, incl. Cellular response to phosphate starvation, and Sortase family: GBAA_RS24605, GBAA_RS24610, GBAA_RS24615, GBAA_RS24620, GBAA_RS24625, GBAA_RS24630
Mixed, incl. tRNA 3-trailer cleavage, and Regulation of single-species biofilm formation: GBAA_RS27815, GBAA_RS27820, GBAA_RS27825, yycG, yycF
Mixed, incl. ABC-2 family transporter protein, and Phosphorelay response regulator activity: GBAA_RS01610, GBAA_RS01615, GBAA_RS01620, GBAA_RS01625, GBAA_RS02675, GBAA_RS13925, GBAA_RS15630, GBAA_RS17540, GBAA_RS23175, GBAA_RS23180, GBAA_RS23185, GBAA_RS32435, GBAA_RS23195, GBAA_RS23200, GBAA_RS23205, GBAA_RS32440, ywbE
ABC-2 family transporter protein, and Putative adhesin: GBAA_RS23175, GBAA_RS23180, GBAA_RS23185, GBAA_RS32435, GBAA_RS23195
Mixed, incl. GNAT acetyltransferase, and Beta-lactamase, class-A: GBAA_RS01610, GBAA_RS01615, GBAA_RS01620, GBAA_RS01625, GBAA_RS02675, GBAA_RS13925, GBAA_RS15630, GBAA_RS17540
Flagellar assembly, and Bacterial chemotaxis: GBAA_RS02070, GBAA_0370, GBAA_RS02120, GBAA_RS03035, GBAA_0558, GBAA_0575, GBAA_RS03425, GBAA_0684, GBAA_RS05175, GBAA_RS05265, GBAA_RS05270, GBAA_1125, GBAA_RS08370, GBAA_RS08375, GBAA_RS08380, GBAA_RS08390, cheR, flgK, GBAA_RS08440, GBAA_RS08445, flgB, flgC, fliE, fliG, fliH, fliI, GBAA_RS08505, flgD, flgE, GBAA_RS08595, fliN, GBAA_RS08625, fliQ, fliR, flhB, flhA, flgG, GBAA_RS09025, GBAA_RS09040, GBAA_RS09045, GBAA_RS10025, GBAA_RS12530, GBAA_RS15435, GBAA_RS16075, GBAA_RS18840, GBAA_RS20410, GBAA_RS20455, GBAA_4262, GBAA_RS20700, motA, GBAA_RS24650, GBAA_RS25650, GBAA_RS25770, GBAA_RS25935, GBAA_RS27010, GBAA_RS27245, GBAA_RS27585, GBAA_5673
